One subsystem of Gut microbiome atlas model msp_1142, a genome-scale metabolic model of unclassified Atopobiaceae (metagenomic species pangenome msp_1142): 4 reactions.
The model file names no subsystems; reactions are grouped by the subsystem or pathway that their identifiers have in BiGG, VMH, KEGG or MetaCyc, so a group may be only a fragment of its pathway.

1. pyrimidine phosphatase, EC 3.1.3.-
   H2O + 5-Amino-6--5-phosphoribitylaminouracil → Phosphate + H+ + 4--1-D-Ribitylamino-5-aminouracil  (cytosol)

2. ATP:FMN adenylyltransferase, EC 2.7.7.2
   ATP + FMN → PPi + FAD  (cytosol)

3. Riboflavin-5-phosphate phosphohydrolase (acid optimum), EC 3.1.3.2
   H2O + FMN → Phosphate + H+ + Riboflavin  (cytosol)

4. ATP:riboflavin 5'-phosphotransferase, EC 2.7.1.26
   ATP + Riboflavin → ADP + FMN  (cytosol)

Subsystem: Riboflavin metabolism